EMBL GEMs Lactobacillus brantae DSM 23927: Butanoate metabolism
Organism: Lactobacillus brantae DSM 23927
5 reactions and 2 genes.
The model file names no subsystems; reactions are grouped by the subsystem or pathway that their identifiers have in BiGG, VMH, KEGG or MetaCyc, so a group may be only a fragment of its pathway.

1. Acetoin dehydrogenase (ACTD), EC 1.1.1.303
   NAD+ + R Acetoin -> H+ + NADH + Diacetyl  (cytosol)
   Genes: WP_057894815.1

2. Acetoin dehydrogenase (ACTDa)
   NADP+ + R Acetoin -> H+ + NADPH + Diacetyl  (cytosol)
   Genes: WP_057894815.1

3. Butyrate kinase (BUTKr), EC 2.7.2.7
   ATP + Butyrate (n-C4:0) -> ADP + Butanoyl phosphate  (cytosol)

4. Phosphate butyryltransferase (PBUTT), EC 2.3.1.19
   Butanoyl-CoA + Phosphate <-> CoA + Butanoyl phosphate  (cytosol)
   Genes: WP_057893430.1

5. HCO3 equilibration reaction (HCO3E), EC 4.2.1.1
   CO2 + H2O <-> H+ + Bicarbonate  (cytosol)
   Genes: none (spontaneous)